3-deoxy-D-manno-octulosonate biosynthesis in Halomonas icarae

Class: Carbohydrate biosynthesis. Proteins placed by automatic annotation (unreviewed entries).

Sub-pathway: 3-deoxy-D-manno-octulosonate from D-ribulose 5-phosphate
Step 2 of 3: 3-deoxy-8-phosphooctulonate synthase (EC 2.5.1.55). Genes: kdsA (GRB80_13165, A0A7X4W160)
  D-arabinose 5-phosphate + phosphoenolpyruvate + H2O = 3-deoxy-alpha-D-manno-2-octulosonate-8-phosphate + phosphate [RHEA:14053]
